Organism: Tianweitania sediminis. Proteins placed by automatic annotation (unreviewed entries).

Sub-pathway: succinyl-CoA from propanoyl-CoA
Step 1 of 3: propionyl-CoA carboxylase (EC 6.4.1.3). Genes: J5Y06_19180 (A0A8J7R333)
  propanoyl-CoA + hydrogencarbonate + ATP = (S)-methylmalonyl-CoA + ADP + phosphate + H(+) [RHEA:23720]

Pathway: propanoyl-CoA degradation (metabolic intermediate metabolism) in Tianweitania sediminis.
